Carbohydrate metabolism > fermentation > acetic acid biosynthesis > alcohol dehydrogenase (ADH)
Carica papaya, MapMan bin assignment (PLAZA 5.0)

Identifier: 3.11.1.2
Parent bin: Carbohydrate metabolism > fermentation > acetic acid biosynthesis

Genes assigned to this bin (4):
Cpa.g.sc278.2, Cpa.g.sc42.139, Cpa.g.sc49.68, Cpa.g.sc8.185
